GMP biosynthesis in Nocardioides scoriae

Class: Purine metabolism. Proteins placed by automatic annotation (unreviewed entries).

Sub-pathway: GMP from XMP (L-Gln route)
Step 1 of 1: GMP synthase (glutamine-hydrolyzing) (EC 6.3.5.2). Genes: guaA (SAMN04488570_1800, A0A1H1RXE9)
  XMP + L-glutamine + ATP + H2O = GMP + L-glutamate + AMP + diphosphate + 2 H(+) [RHEA:11680]
